Gut microbiome atlas model msp_1298: Exchange and demand reactions
Organism: unclassified Clostridiales 5 (metagenomic species pangenome msp_1298)
123 reactions.

Boundary reactions, boundary, both ways: Cl-; Cu2+; Mg; Ca2+; H2O; H2; Fe2+; fe3; L-Alanine; L-Arginine; L-Asparagine; L-Aspartate; L-Cysteine; L-Glutamate; L-Glutamine; L-Histidine; L-Isoleucine; L-Leucine; L-Lysine; L-Methionine; L-Phenylalanine; L-Threonine; L-Tryptophan; L-Tyrosine; L-Valine; Glycine; L-Proline; Mn2+; Co2+; Folate; H+; Zn2+; L-Serine.

Boundary reactions, boundary, closed by default: Sulfate; O2; H2S; Amylotriose; Cytidine; Cytosine; D-Alanine; Deoxyguanosine; Deoxyinosine; Deoxyuridine; GLUM; Glycerol; GSH; Guanine; Homocysteine; L-Inositol; Ornithine; PPi; XAN; 5'-Deoxyadenosine; Cys-Gly; Glycolaldehyde; Maltohexaose; Methanol; N-Acetyl-D-glucosamine; Putrescine; Sorbitol; Spermidine; Thiamin; Oxidized glutathione; Adenine; Nicotinamide; 4-Hydroxybenzoate; D-Glutamate; N-Acetyl-D-mannosamine; Siroheme; Menaquinone 7; 2-Demethylmenaquinone 8; Menaquinone 8; Ubiquinone-8; ABEE; Neu5Ac; Nicotinamide ribonucleotide; 1,2-Diacyl-sn-glycerol dioctadecanoyl; Amylose; Melitose; H2O2; NO; Sulfite.

Boundary reactions, boundary, leaves the system: NH3; Biomass; D-Lactate; Formate; L-Lactate; Propionate; CO2; Acetate; Succinate; Acetaldehyde; Choline; Acetoacetate; Formaldehyde; Fumarate; Isovaleric acid.

Boundary reactions, boundary, enters the system: Nitrite; Phosphate; D-Glucose; Adenosine; AMP; Deoxyadenosine; Deoxycytidine; D-Ribose; Heme; HYXN; Inosine; LACT; Maltose; Niacin; Pyridoxal; Riboflavin; Sucrose; Thymidine; Uracil; Uridine; PAN; D-Fructose; D-Mannose; beta D-Galactose; Starch; Melibiose.